Gluconeogenesis in Flagellimonas meridianipacifica

Class: Carbohydrate biosynthesis. Proteins placed by automatic annotation (unreviewed entries).

Member: glucose-6-phosphate isomerase (EC 5.3.1.9). Genes: pgi (CLV81_0679, A0A2T0MGI9)
  alpha-D-glucose 6-phosphate = beta-D-fructose 6-phosphate [RHEA:11816]
Member: triose-phosphate isomerase (EC 5.3.1.1). Genes: tpiA (CLV81_2318, A0A2T0M8X7)
  D-glyceraldehyde 3-phosphate = dihydroxyacetone phosphate [RHEA:18585]
Member: phosphoenolpyruvate carboxykinase (ATP) (EC 4.1.1.49). Genes: pckA (CLV81_0536, A0A2T0MG47), pckA (CLV81_1642, A0A2T0MJ76)
  oxaloacetate + ATP = phosphoenolpyruvate + ADP + CO2 [RHEA:18617]
